Organism: Clostridium botulinum A ATCC 3502, genome GCF_000063585.1 (Clostridia); 3 of 5 orthologous groups of one pathway present.

- XapA, Purine nucleoside phosphorylase (COG0005; EC 2.4.2.1): CBO_RS09135 (WP_011986426.1, 271 aa)
- Apt, Adenine/guanine phosphoribosyltransferases (COG0503; EC 2.4.2.7): CBO_RS01750 (WP_011948106.1, 190 aa), CBO_RS05775 (WP_011948791.1, 190 aa), CBO_RS09840 (WP_011986538.1, 181 aa), CBO_RS15010 (WP_003357763.1, 172 aa), CBO_RS17635 (WP_003359389.1, 271 aa)
- HptA, Hypoxanthine-guanine phosphoribosyltransferase (COG0634; EC 2.4.2.8): CBO_RS15115 (WP_012048096.1, 181 aa), CBO_RS17515 (WP_003359412.1, 181 aa)
Not found in this genome: DeoD (COG0813), Hpt1 (COG2236)

Pathway or system: Purine salvage.
